(S)-allantoin degradation in Simiduia aestuariiviva

Class: Nitrogen metabolism. Proteins placed by automatic annotation (unreviewed entries).

Sub-pathway: (S)-ureidoglycolate from allantoate (aminidohydrolase route)
Step 1 of 1: allantoicase (EC 3.5.3.4). Genes: alc (FHS30_003414, A0A839UTZ7)
  allantoate + H2O = (S)-ureidoglycolate + urea [RHEA:11016]
